Multi-process regulation > Rop-GTPase regulatory system > RopGEF guanine nucleotide exchange factor activities
Avicennia marina, MapMan bin assignment (PLAZA 5.0)

Identifier: 27.4.3
Parent bin: Multi-process regulation > Rop-GTPase regulatory system
Child terms with annotated genes: Multi-process regulation > Rop-GTPase regulatory system > RopGEF guanine nucleotide exchange factor activities > exchange factor (PRONE) (16); Multi-process regulation > Rop-GTPase regulatory system > RopGEF guanine nucleotide exchange factor activities > exchange factor (DHR2) (1); Multi-process regulation > Rop-GTPase regulatory system > RopGEF guanine nucleotide exchange factor activities > exchange factor (SWAP70) (1)

Multi-process regulation > Rop-GTPase regulatory system > RopGEF guanine nucleotide exchange factor activities > exchange factor (PRONE) (16):
MSTRG.10241 MSTRG.11850 MSTRG.16937 MSTRG.17264 MSTRG.19050 MSTRG.19959 MSTRG.22357 MSTRG.22665 MSTRG.24227 MSTRG.252 MSTRG.25755 MSTRG.5624 MSTRG.6009 MSTRG.8289 MSTRG.8984 MSTRG.9466

Multi-process regulation > Rop-GTPase regulatory system > RopGEF guanine nucleotide exchange factor activities > exchange factor (DHR2) (1):
- MSTRG.21739

Multi-process regulation > Rop-GTPase regulatory system > RopGEF guanine nucleotide exchange factor activities > exchange factor (SWAP70) (1):
MSTRG.14902
